Lipid metabolism > glycerolipid biosynthesis > diacylglycerol > phosphatidate phosphatase (LPP-epsilon)
Erigeron canadensis, MapMan bin assignment (PLAZA 5.0)

Identifier: 5.2.2.4
Parent bin: Lipid metabolism > glycerolipid biosynthesis > diacylglycerol

Genes assigned to this bin (1):
- ECA246G3280
